Selenocompound metabolism - Thermobacillus composti
KEGG pathway tco00450
Organism: Thermobacillus composti (Prokaryotes > Bacteria > Bacilli > Thermobacillus)
Derived from the reference map by orthology, which does not show that the pathway is active here.
Class: Metabolism > Metabolism of other amino acids

Reactions:
L-Selenocysteine => L-Alanine + Hydrogen selenide. L-Selenocysteine + Reduced acceptor <=> Hydrogen selenide + L-Alanine + Acceptor (R03599, EC 4.4.1.16). Catalysed by cysteine desulfurase / selenocysteine lyase: Theco_2664.
Selenate => Adenylyl selenate. ATP + Selenate <=> Diphosphate + Adenylyl selenate (R04929, EC 2.7.7.4). Catalysed by sulfate adenylyltransferase: Theco_0315.
L-Selenocysteine => L-Selenocystathionine. O-Phosphorylhomoserine + L-Selenocysteine <=> L-Selenocystathionine + Orthophosphate (R04944, EC 2.5.1.48). Catalysed by cystathionine gamma-synthase: Theco_2712.
L-Selenocystathionine => Selenohomocysteine. L-Selenocystathionine + H2O <=> Selenohomocysteine + Ammonia + Pyruvate (R04941, EC 4.4.1.13). Catalysed by cysteine-S-conjugate beta-lyase: Theco_2711.
Selenohomocysteine => L-Selenomethionine. Selenohomocysteine + 5-Methyltetrahydropteroyltri-L-glutamate <=> L-Selenomethionine + Tetrahydropteroyltri-L-glutamate (R09365, EC 2.1.1.13, 2.1.1.14). Catalysed by 5-methyltetrahydrofolate--homocysteine methyltransferase: Theco_1742; 5-methyltetrahydropteroyltriglutamate--homocysteine methyltransferase: Theco_1049, Theco_2464; methionine synthase / methylenetetrahydrofolate reductase (NADH): Theco_2191.
L-Selenomethionine => Selenomethionyl-tRNA(Met). ATP + L-Selenomethionine + tRNA(Met) <=> AMP + Diphosphate + Selenomethionyl-tRNA(Met) (R04773, EC 6.1.1.10). Catalysed by methionyl-tRNA synthetase: Theco_2004.
L-Selenocysteine => L-Selenocystathionine. O-Succinyl-L-homoserine + L-Selenocysteine <=> L-Selenocystathionine + Succinate (R04946, EC 2.5.1.48). Catalysed by cystathionine gamma-synthase: Theco_2712.
Selenite => Hydrogen selenide. Hydrogen selenide + 3 NADP+ + 3 H2O <=> Selenite + 3 NADPH + 5 H+ (R03596, EC 1.8.1.9). Catalysed by thioredoxin reductase (NADPH): Theco_3073, Theco_3500.
Methylselenic acid => Methaneselenol. 2 NADPH + 2 H+ + Methylselenic acid <=> 2 NADP+ + 2 H2O + Methaneselenol (R09372, EC 1.8.1.9). Catalysed by thioredoxin reductase (NADPH): Theco_3073, Theco_3500.
